EMBL GEMs Erythrobacter gangjinensis CGMCC1 15024: NAD Metabolism
Organism: Erythrobacter gangjinensis CGMCC1 15024
4 reactions and 2 genes.
The model file names no subsystems; reactions are grouped by the subsystem or pathway that their identifiers have in BiGG, VMH, KEGG or MetaCyc, so a group may be only a fragment of its pathway.

1. Nicotinate-mononucleotide adenylyltransferase (NADS2), EC 6.3.5.1
   ATP + Deamino-NAD+ + L-Glutamine + H2O -> AMP + L-Glutamate + H+ + NAD+ + Diphosphate  (cytosol)
   Genes: WP_047006427.1

2. Nicotinamide ribonucleotide phosphohydrolase (NMNHYD), EC 3.1.3.5
   H2O + NMN -> Phosphate + N Ribosylnicotinamide C11H15N2O5  (cytosol)
   Genes: WP_047006971.1

3. Nicotinate D-ribonucleotide synthase (ATP) (NICRNS), EC 2.7.1.173
   ATP + Nicotinate D-ribonucleoside -> ADP + H+ + Nicotinate D-ribonucleotide  (cytosol)
   Genes: WP_047006971.1

4. 5'-nucleotidase (NT5C), EC 3.1.3.5
   H2O + Nicotinate D-ribonucleotide -> Phosphate + Nicotinate D-ribonucleoside  (cytosol)